Organism: Manihot esculenta
Source: MapMan bin assignment (MapMan store resource 540)

Genes assigned to this bin (1):
- LOC110621694 (snRNA-activating protein complex subunit)

MapMan bin: RNA biosynthesis > RNA polymerase II-dependent transcription > transcription initiation > SNAP snRNA transcription factor complex > component SNAPC3/SRD2
Identifier: 15.3.3.7.2
Parent bin: RNA biosynthesis > RNA polymerase II-dependent transcription > transcription initiation > SNAP snRNA transcription factor complex
